EMBL GEMs Sphingomonas soli NBRC 100801: Glycerophospholipid metabolism
Organism: Sphingomonas soli NBRC 100801
115 reactions and 16 genes.
The model file names no subsystems; reactions are grouped by the subsystem or pathway that their identifiers have in BiGG, VMH, KEGG or MetaCyc, so a group may be only a fragment of its pathway.

1. Acyl-(acyl carrier protein):phosphate acyltransferase (C12:0) (ACPPAT120)
   Dodecanoyl-ACP (n-C12:0ACP) + H+ + Phosphate -> Acyl carrier protein + Dodecanoly-phosphate (n-C12:0)  (cytosol)
   Genes: WP_066798092.1 or (WP_066795809.1 and WP_066798092.1)

2. Acyl-phosphate:glycerol-3-phosphate acyltransferase (C12:0) (APG3PAT120)
   Dodecanoly-phosphate (n-C12:0) + Glycerol 3-phosphate -> 1-dodecanoyl-sn-glycerol 3-phosphate + H+ + Phosphate  (cytosol)
   Genes: WP_066798649.1

3. 1-tetradecanoyl-sn-glycerol 3-phosphate O-acyltransferase (n-C12:0) (AGPAT120), EC 2.3.1.51
   1-dodecanoyl-sn-glycerol 3-phosphate + Dodecanoyl-ACP (n-C12:0ACP) -> Acyl carrier protein + 1,2-didodecanoyl-sn-glycerol 3-phosphate  (cytosol)
   Genes: WP_066798018.1 or WP_066799957.1

4. CDP-diacylglycerol synthetase (n-C12:0) (DASYN120), EC 2.7.7.41
   CTP + H+ + 1,2-didodecanoyl-sn-glycerol 3-phosphate -> CDP-1,2-didodecanoylglycerol + Diphosphate  (cytosol)
   Genes: WP_083942830.1

5. Phosphatidylglycerol synthase (n-C12:0) (PGSA120), EC 2.7.8.5
   CDP-1,2-didodecanoylglycerol + Glycerol 3-phosphate -> CMP + H+ + Phosphatidylglycerophosphate (didodecanoyl, n-C12:0)  (cytosol)
   Genes: WP_066798904.1

6. Phosphatidylserine syntase (n-C12:0) (PSSA120), EC 2.7.8.8
   CDP-1,2-didodecanoylglycerol + L-Serine -> CMP + H+ + Phosphatidylserine (didodecanoyl, n-C12:0)  (cytosol)

7. Phosphatidylserine decarboxylase (n-C12:0) (PSD120), EC 4.1.1.65
   H+ + Phosphatidylserine (didodecanoyl, n-C12:0) -> CO2 + Phosphatidylethanolamine (didodecanoyl, n-C12:0)  (cytosol)
   Genes: WP_066795528.1

8. Acyl-(acyl carrier protein):phosphate acyltransferase (C14:0) (ACPPAT140)
   H+ + Myristoyl-ACP (n-C14:0ACP) + Phosphate -> Acyl carrier protein + Tetradecanoyl-phosphate (n-C14:0)  (cytosol)
   Genes: WP_066798092.1 or (WP_066795809.1 and WP_066798092.1)

9. Acyl-phosphate:glycerol-3-phosphate acyltransferase (C14:0) (APG3PAT140)
   Glycerol 3-phosphate + Tetradecanoyl-phosphate (n-C14:0) -> 1-tetradecanoyl-sn-glycerol 3-phosphate + H+ + Phosphate  (cytosol)
   Genes: WP_066798649.1

10. 1-tetradecanoyl-sn-glycerol 3-phosphate O-acyltransferase (n-C14:0) (AGPAT140), EC 2.3.1.51
   1-tetradecanoyl-sn-glycerol 3-phosphate + Myristoyl-ACP (n-C14:0ACP) -> Acyl carrier protein + 1,2-ditetradecanoyl-sn-glycerol 3-phosphate  (cytosol)
   Genes: WP_066798018.1

11. CDP-diacylglycerol synthetase (n-C14:0) (DASYN140), EC 2.7.7.41
   CTP + H+ + 1,2-ditetradecanoyl-sn-glycerol 3-phosphate -> CDP-1,2-ditetradecanoylglycerol + Diphosphate  (cytosol)
   Genes: WP_083942830.1

12. Phosphatidylglycerol synthase (n-C14:0) (PGSA140)
   CDP-1,2-ditetradecanoylglycerol + Glycerol 3-phosphate -> CMP + H+ + Phosphatidylglycerophosphate (ditetradecanoyl, n-C14:0)  (cytosol)
   Genes: WP_066798904.1

13. Phosphatidylserine syntase (n-C14:0) (PSSA140)
   CDP-1,2-ditetradecanoylglycerol + L-Serine -> CMP + H+ + Phosphatidylserine (ditetradecanoyl, n-C14:0)  (cytosol)

14. Phosphatidylserine decarboxylase (n-C14:0) (PSD140)
   H+ + Phosphatidylserine (ditetradecanoyl, n-C14:0) -> CO2 + Phosphatidylethanolamine (ditetradecanoyl, n-C14:0)  (cytosol)
   Genes: WP_066795528.1

15. Acyl-(acyl carrier protein):phosphate acyltransferase (C14:1) (ACPPAT141)
   H+ + Phosphate + Cis-tetradec-7-enoyl-[acyl-carrier protein] (n-C14:1) -> Acyl carrier protein + Tetradecanoyl-phosphate (n-C14:1)  (cytosol)
   Genes: WP_066798092.1 or (WP_066795809.1 and WP_066798092.1)

16. Acyl-phosphate:glycerol-3-phosphate acyltransferase (C14:1) (APG3PAT141)
   Glycerol 3-phosphate + Tetradecanoyl-phosphate (n-C14:1) -> 1-tetradec-7-enoyl-sn-glycerol 3-phosphate + H+ + Phosphate  (cytosol)
   Genes: WP_066798649.1

17. 1-tetradec-7-enoyl-sn-glycerol 3-phosphate O-acyltransferase (n-C14:1) (AGPAT141), EC 2.3.1.51
   1-tetradec-7-enoyl-sn-glycerol 3-phosphate + Cis-tetradec-7-enoyl-[acyl-carrier protein] (n-C14:1) -> Acyl carrier protein + 1,2-ditetradec-7-enoyl-sn-glycerol 3-phosphate  (cytosol)
   Genes: WP_066798018.1

18. CDP-diacylglycerol synthetase (n-C14:1) (DASYN141), EC 2.7.7.41
   CTP + H+ + 1,2-ditetradec-7-enoyl-sn-glycerol 3-phosphate -> CDP-1,2-ditetradec-7-enoylglycerol + Diphosphate  (cytosol)
   Genes: WP_083942830.1

19. Phosphatidylglycerol synthase (n-C14:1) (PGSA141)
   CDP-1,2-ditetradec-7-enoylglycerol + Glycerol 3-phosphate -> CMP + H+ + Phosphatidylglycerophosphate (ditetradec-7-enoyl, n-C14:1)  (cytosol)
   Genes: WP_066798904.1

20. Phosphatidylserine syntase (n-C14:1) (PSSA141)
   CDP-1,2-ditetradec-7-enoylglycerol + L-Serine -> CMP + H+ + Phosphatidylserine (ditetradec-7-enoyl, n-C14:1)  (cytosol)

21. Phosphatidylserine decarboxylase (n-C14:1) (PSD141)
   H+ + Phosphatidylserine (ditetradec-7-enoyl, n-C14:1) -> CO2 + Phosphatidylethanolamine (ditetradec-7-enoyl, n-C14:1)  (cytosol)
   Genes: WP_066795528.1

22. Acyl-(acyl carrier protein):phosphate acyltransferase (C16:0) (ACPPAT160)
   H+ + Palmitoyl-ACP (n-C16:0ACP) + Phosphate -> Acyl carrier protein + Hexadecanoyl-phosphate (n-C16:0)  (cytosol)
   Genes: WP_066798092.1 or (WP_066795809.1 and WP_066798092.1)

23. Acyl-phosphate:glycerol-3-phosphate acyltransferase (C16:0) (APG3PAT160)
   Glycerol 3-phosphate + Hexadecanoyl-phosphate (n-C16:0) -> 1-hexadecanoyl-sn-glycerol 3-phosphate + H+ + Phosphate  (cytosol)
   Genes: WP_066798649.1

24. 1-hexadecanoyl-sn-glycerol 3-phosphate O-acyltransferase (n-C16:0) (AGPAT160), EC 2.3.1.51
   1-hexadecanoyl-sn-glycerol 3-phosphate + Palmitoyl-ACP (n-C16:0ACP) -> Acyl carrier protein + 1,2-dihexadecanoyl-sn-glycerol 3-phosphate  (cytosol)
   Genes: WP_066798018.1 or WP_066799957.1

25. CDP-diacylglycerol synthetase (n-C16:0) (DASYN160), EC 2.7.7.41
   CTP + H+ + 1,2-dihexadecanoyl-sn-glycerol 3-phosphate -> CDP-1,2-dihexadecanoylglycerol + Diphosphate  (cytosol)
   Genes: WP_083942830.1

26. Phosphatidylglycerol synthase (n-C16:0) (PGSA160), EC 2.7.8.5
   CDP-1,2-dihexadecanoylglycerol + Glycerol 3-phosphate -> CMP + H+ + Phosphatidylglycerophosphate (dihexadecanoyl, n-C16:0)  (cytosol)
   Genes: WP_066798904.1

27. Phosphatidylserine syntase (n-C16:0) (PSSA160), EC 2.7.8.8
   CDP-1,2-dihexadecanoylglycerol + L-Serine -> CMP + H+ + Phosphatidylserine (dihexadecanoyl, n-C16:0)  (cytosol)
   Genes: WP_083942855.1

28. Phosphatidylserine decarboxylase (n-C16:0) (PSD160), EC 4.1.1.65
   H+ + Phosphatidylserine (dihexadecanoyl, n-C16:0) -> CO2 + Phosphatidylethanolamine (dihexadecanoyl, n-C16:0)  (cytosol)
   Genes: WP_066795528.1

29. Acyl-(acyl carrier protein):phosphate acyltransferase (C16:1) (ACPPAT161)
   H+ + Cis-hexadec-9-enoyl-[acyl-carrier protein] (n-C16:1) + Phosphate -> Acyl carrier protein + Hexadecanoyl-phosphate (n-C16:1)  (cytosol)
   Genes: WP_066798092.1 or (WP_066795809.1 and WP_066798092.1)

30. Acyl-phosphate:glycerol-3-phosphate acyltransferase (C16:1) (APG3PAT161)
   Glycerol 3-phosphate + Hexadecanoyl-phosphate (n-C16:1) -> 1-hexadec-9-enoyl-sn-glycerol 3-phosphate + H+ + Phosphate  (cytosol)
   Genes: WP_066798649.1

31. 1-hexadec-7-enoyl-sn-glycerol 3-phosphate O-acyltransferase (n-C16:1) (AGPAT161), EC 2.3.1.51
   1-hexadec-9-enoyl-sn-glycerol 3-phosphate + Cis-hexadec-9-enoyl-[acyl-carrier protein] (n-C16:1) -> Acyl carrier protein + 1,2-dihexadec-9-enoyl-sn-glycerol 3-phosphate  (cytosol)
   Genes: WP_066798018.1 or WP_066799957.1

32. CDP-diacylglycerol synthetase (n-C16:1) (DASYN161), EC 2.7.7.41
   CTP + H+ + 1,2-dihexadec-9-enoyl-sn-glycerol 3-phosphate -> CDP-1,2-dihexadec-9-enoylglycerol + Diphosphate  (cytosol)
   Genes: WP_083942830.1

33. Phosphatidylglycerol synthase (n-C16:1) (PGSA161), EC 2.7.8.5
   CDP-1,2-dihexadec-9-enoylglycerol + Glycerol 3-phosphate -> CMP + H+ + Phosphatidylglycerophosphate (dihexadec-9-enoyl, n-C16:1)  (cytosol)
   Genes: WP_066798904.1

34. Phosphatidylserine syntase (n-C16:1) (PSSA161), EC 2.7.8.8
   CDP-1,2-dihexadec-9-enoylglycerol + L-Serine -> CMP + H+ + Phosphatidylserine (dihexadec-9-enoyl, n-C16:1)  (cytosol)

35. Phosphatidylserine decarboxylase (n-C16:1) (PSD161), EC 4.1.1.65
   H+ + Phosphatidylserine (dihexadec-9-enoyl, n-C16:1) -> CO2 + Phosphatidylethanolamine (dihexadec-9enoyl, n-C16:1)  (cytosol)
   Genes: WP_066795528.1

36. Acyl-(acyl carrier protein):phosphate acyltransferase (C18:0) (ACPPAT180)
   H+ + Octadecanoyl-ACP (n-C18:0ACP) + Phosphate -> Acyl carrier protein + Octadecanoyl-phosphate (n-C18:0)  (cytosol)
   Genes: WP_066798092.1 or (WP_066795809.1 and WP_066798092.1)

37. Acyl-phosphate:glycerol-3-phosphate acyltransferase (C18:0) (APG3PAT180)
   Glycerol 3-phosphate + Octadecanoyl-phosphate (n-C18:0) -> 1-octadecanoyl-sn-glycerol 3-phosphate + H+ + Phosphate  (cytosol)
   Genes: WP_066798649.1

38. 1-octadecanoyl-sn-glycerol 3-phosphate O-acyltransferase (n-C18:0) (AGPAT180), EC 2.3.1.51
   1-octadecanoyl-sn-glycerol 3-phosphate + Octadecanoyl-ACP (n-C18:0ACP) -> Acyl carrier protein + 1,2-dioctadecanoyl-sn-glycerol 3-phosphate  (cytosol)
   Genes: WP_066798018.1 or WP_066799957.1

39. CDP-diacylglycerol synthetase (n-C18:0) (DASYN180), EC 2.7.7.41
   CTP + H+ + 1,2-dioctadecanoyl-sn-glycerol 3-phosphate -> CDP-1,2-dioctadecanoylglycerol + Diphosphate  (cytosol)
   Genes: WP_083942830.1

40. Phosphatidylglycerol synthase (n-C18:0) (PGSA180), EC 2.7.8.5
   CDP-1,2-dioctadecanoylglycerol + Glycerol 3-phosphate -> CMP + H+ + Phosphatidylglycerophosphate (dioctadecanoyl, n-C18:0)  (cytosol)
   Genes: WP_066798904.1

41. Phosphatidylserine syntase (n-C18:0) (PSSA180), EC 2.7.8.8
   CDP-1,2-dioctadecanoylglycerol + L-Serine -> CMP + H+ + Phosphatidylserine (dioctadecanoyl, n-C18:0)  (cytosol)
   Genes: WP_083942855.1

42. Phosphatidylserine decarboxylase (n-C18:0) (PSD180), EC 4.1.1.65
   H+ + Phosphatidylserine (dioctadecanoyl, n-C18:0) -> CO2 + Phosphatidylethanolamine (dioctadecanoyl, n-C18:0)  (cytosol)
   Genes: WP_066795528.1

43. Acyl-(acyl carrier protein):phosphate acyltransferase (C18:1) (ACPPAT181)
   H+ + Cis-octadec-11-enoyl-[acyl-carrier protein] (n-C18:1) + Phosphate -> Acyl carrier protein + Octadecanoyl-phosphate (n-C18:1)  (cytosol)
   Genes: WP_066798092.1 or (WP_066795809.1 and WP_066798092.1)

44. Acyl-phosphate:glycerol-3-phosphate acyltransferase (C18:1) (APG3PAT181)
   Glycerol 3-phosphate + Octadecanoyl-phosphate (n-C18:1) -> 1-octadec-11-enoyl-sn-glycerol 3-phosphate + H+ + Phosphate  (cytosol)
   Genes: WP_066798649.1

45. 1-octadec-7-enoyl-sn-glycerol 3-phosphate O-acyltransferase (n-C18:1) (AGPAT181), EC 2.3.1.51
   1-octadec-11-enoyl-sn-glycerol 3-phosphate + Cis-octadec-11-enoyl-[acyl-carrier protein] (n-C18:1) -> Acyl carrier protein + 1,2-dioctadec-11-enoyl-sn-glycerol 3-phosphate  (cytosol)
   Genes: WP_066798018.1 or WP_066799957.1

46. CDP-diacylglycerol synthetase (n-C18:1) (DASYN181), EC 2.7.7.41
   CTP + H+ + 1,2-dioctadec-11-enoyl-sn-glycerol 3-phosphate -> CDP-1,2-dioctadec-11-enoylglycerol + Diphosphate  (cytosol)
   Genes: WP_083942830.1

47. Phosphatidylglycerol synthase (n-C18:1) (PGSA181), EC 2.7.8.5
   CDP-1,2-dioctadec-11-enoylglycerol + Glycerol 3-phosphate -> CMP + H+ + Phosphatidylglycerophosphate (dioctadec-11-enoyl, n-C18:1)  (cytosol)
   Genes: WP_066798904.1

48. Phosphatidylserine syntase (n-C18:1) (PSSA181), EC 2.7.8.8
   CDP-1,2-dioctadec-11-enoylglycerol + L-Serine -> CMP + H+ + Phosphatidylserine (dioctadec-11-enoyl, n-C18:1)  (cytosol)

49. Phosphatidylserine decarboxylase (n-C18:1) (PSD181), EC 4.1.1.65
   H+ + Phosphatidylserine (dioctadec-11-enoyl, n-C18:1) -> CO2 + Phosphatidylethanolamine (dioctadec-11-enoyl, n-C18:1)  (cytosol)
   Genes: WP_066795528.1

50. Lysophospholipase L2 (2-acylglycerophosphotidate, n-C12:0) (LPLIPAL2A120), EC 3.1.1.5
   2-dodecanoyl-sn-glycerol 3-phosphate + H2O -> Dodecanoate (n-C12:0) + Glycerol 3-phosphate + 2 H+  (cytosol)
   Genes: WP_066798830.1 or WP_066799037.1

51. 2-acyl-glycerophospho-ethanolamine acyltransferase (n-C12:0) (2AGPEAT120)
   2-Acyl-sn-glycero-3-phosphoethanolamine (n-C12:0) + ATP + Dodecanoate (n-C12:0) -> AMP + Phosphatidylethanolamine (didodecanoyl, n-C12:0) + Diphosphate  (cytosol)
   Genes: WP_066798906.1

52. 2-acyl-glycerophospho-glycerol acyltransferase (n-C12:0) (2AGPGAT120)
   2-Acyl-sn-glycero-3-phosphoglycerol (n-C12:0) + ATP + Dodecanoate (n-C12:0) -> AMP + Phosphatidylglycerol (didodecanoyl, n-C12:0) + Diphosphate  (cytosol)
   Genes: WP_066798906.1

53. Glycerol-3-phosphate dehydrogenase (NAD) (G3PD1), EC 1.1.1.94
   Glycerol 3-phosphate + NAD+ <-> Dihydroxyacetone phosphate + H+ + NADH  (cytosol)
   Genes: WP_066798225.1

54. Lysophospholipase L2 (2-acylglycerophosphotidate, n-C14:0) (LPLIPAL2A140), EC 3.1.1.5
   2-tetradecanoyl-sn-glycerol 3-phosphate + H2O -> Glycerol 3-phosphate + 2 H+ + Tetradecanoate (n-C14:0)  (cytosol)
   Genes: WP_066798830.1 or WP_066799037.1

55. 2-acyl-glycerophospho-ethanolamine acyltransferase (n-C14:0) (2AGPEAT140)
   2-Acyl-sn-glycero-3-phosphoethanolamine (n-C14:0) + ATP + Tetradecanoate (n-C14:0) -> AMP + Phosphatidylethanolamine (ditetradecanoyl, n-C14:0) + Diphosphate  (cytosol)
   Genes: WP_066798906.1

56. 2-acyl-glycerophospho-glycerol acyltransferase (n-C14:0) (2AGPGAT140)
   2-Acyl-sn-glycero-3-phosphoglycerol (n-C14:0) + ATP + Tetradecanoate (n-C14:0) -> AMP + Phosphatidylglycerol (ditetradecanoyl, n-C14:0) + Diphosphate  (cytosol)
   Genes: WP_066798906.1

57. Lysophospholipase L2 (2-acylglycerophosphotidate, n-C14:1) (LPLIPAL2A141), EC 3.1.1.5
   2-tetradec-7-enoyl-sn-glycerol 3-phosphate + H2O -> Glycerol 3-phosphate + 2 H+ + Tetradecenoate (n-C14:1)  (cytosol)
   Genes: WP_066798830.1 or WP_066799037.1

58. 2-acyl-glycerophospho-ethanolamine acyltransferase (n-C14:1) (2AGPEAT141)
   2-Acyl-sn-glycero-3-phosphoethanolamine (n-C14:1) + ATP + Tetradecenoate (n-C14:1) -> AMP + Phosphatidylethanolamine (ditetradec-7-enoyl, n-C14:1) + Diphosphate  (cytosol)
   Genes: WP_066798906.1

59. 2-acyl-glycerophospho-glycerol acyltransferase (n-C14:1) (2AGPGAT141)
   2-Acyl-sn-glycero-3-phosphoglycerol (n-C14:1) + ATP + Tetradecenoate (n-C14:1) -> AMP + Phosphatidylglycerol (ditetradec-7-enoyl, n-C14:1) + Diphosphate  (cytosol)
   Genes: WP_066798906.1

60. Lysophospholipase L2 (2-acylglycerophosphotidate, n-C16:0) (LPLIPAL2A160), EC 3.1.1.5
   2-hexadecanoyl-sn-glycerol 3-phosphate + H2O -> Glycerol 3-phosphate + 2 H+ + Hexadecanoate (n-C16:0)  (cytosol)
   Genes: WP_066798830.1 or WP_066799037.1

61. 2-acyl-glycerophospho-ethanolamine acyltransferase (n-C16:0) (2AGPEAT160), EC 2.3.1.40
   2-Acyl-sn-glycero-3-phosphoethanolamine (n-C16:0) + ATP + Hexadecanoate (n-C16:0) -> AMP + Phosphatidylethanolamine (dihexadecanoyl, n-C16:0) + Diphosphate  (cytosol)
   Genes: WP_066798906.1

62. 2-acyl-glycerophospho-glycerol acyltransferase (n-C16:0) (2AGPGAT160)
   2-Acyl-sn-glycero-3-phosphoglycerol (n-C16:0) + ATP + Hexadecanoate (n-C16:0) -> AMP + Phosphatidylglycerol (dihexadecanoyl, n-C16:0) + Diphosphate  (cytosol)
   Genes: WP_066798906.1

63. Lysophospholipase L2 (2-acylglycerophosphotidate, n-C16:1) (LPLIPAL2A161)
   2-hexadec-9-enoyl-sn-glycerol 3-phosphate + H2O -> Glycerol 3-phosphate + 2 H+ + Hexadecenoate (n-C16:1)  (cytosol)
   Genes: WP_066798830.1 or WP_066799037.1

64. 2-acyl-glycerophospho-ethanolamine acyltransferase (n-C16:1) (2AGPEAT161)
   2-Acyl-sn-glycero-3-phosphoethanolamine (n-C16:1) + ATP + Hexadecenoate (n-C16:1) -> AMP + Phosphatidylethanolamine (dihexadec-9enoyl, n-C16:1) + Diphosphate  (cytosol)
   Genes: WP_066798906.1

65. 2-acyl-glycerophospho-glycerol acyltransferase (n-C16:1) (2AGPGAT161)
   2-Acyl-sn-glycero-3-phosphoglycerol (n-C16:1) + ATP + Hexadecenoate (n-C16:1) -> AMP + Phosphatidylglycerol (dihexadec-9-enoyl, n-C16:1) + Diphosphate  (cytosol)
   Genes: WP_066798906.1

66. Lysophospholipase L2 (2-acylglycerophosphotidate, n-C18:0) (LPLIPAL2A180), EC 3.1.1.5
   2-octadecanoyl-sn-glycerol 3-phosphate + H2O -> Glycerol 3-phosphate + 2 H+ + Octadecanoate (n-C18:0)  (cytosol)
   Genes: WP_066798830.1 or WP_066799037.1

67. 2-acyl-glycerophospho-ethanolamine acyltransferase (n-C18:0) (2AGPEAT180), EC 2.3.1.40
   2-Acyl-sn-glycero-3-phosphoethanolamine (n-C18:0) + ATP + Octadecanoate (n-C18:0) -> AMP + Phosphatidylethanolamine (dioctadecanoyl, n-C18:0) + Diphosphate  (cytosol)
   Genes: WP_066798906.1

68. 2-acyl-glycerophospho-glycerol acyltransferase (n-C18:0) (2AGPGAT180)
   2-Acyl-sn-glycero-3-phosphoglycerol (n-C18:0) + ATP + Octadecanoate (n-C18:0) -> AMP + Phosphatidylglycerol (dioctadecanoyl, n-C18:0) + Diphosphate  (cytosol)
   Genes: WP_066798906.1

69. Lysophospholipase L2 (2-acylglycerophosphoethanolamine, n-C12:0) (LPLIPAL2E120)
   2-Acyl-sn-glycero-3-phosphoethanolamine (n-C12:0) + H2O -> Dodecanoate (n-C12:0) + Sn-Glycero-3-phosphoethanolamine + H+  (cytosol)
   Genes: WP_066798830.1 or WP_066799037.1

70. Glycerophosphodiester phosphodiesterase (Glycerophosphoethanolamine) (GPDDA2), EC 3.1.4.46
   Sn-Glycero-3-phosphoethanolamine + H2O -> Ethanolamine + Glycerol 3-phosphate + H+  (cytosol)
   Genes: WP_083943229.1

71. Lysophospholipase L2 (2-acylglycerophosphoethanolamine, n-C14:0) (LPLIPAL2E140)
   2-Acyl-sn-glycero-3-phosphoethanolamine (n-C14:0) + H2O -> Sn-Glycero-3-phosphoethanolamine + H+ + Tetradecanoate (n-C14:0)  (cytosol)
   Genes: WP_066798830.1 or WP_066799037.1

72. Lysophospholipase L2 (2-acylglycerophosphoethanolamine, n-C14:1) (LPLIPAL2E141)
   2-Acyl-sn-glycero-3-phosphoethanolamine (n-C14:1) + H2O -> Sn-Glycero-3-phosphoethanolamine + H+ + Tetradecenoate (n-C14:1)  (cytosol)
   Genes: WP_066798830.1 or WP_066799037.1

73. Lysophospholipase L2 (2-acylglycerophosphoethanolamine, n-C16:0) (LPLIPAL2E160), EC 3.1.1.5
   2-Acyl-sn-glycero-3-phosphoethanolamine (n-C16:0) + H2O -> Sn-Glycero-3-phosphoethanolamine + H+ + Hexadecanoate (n-C16:0)  (cytosol)
   Genes: WP_066794311.1 or WP_066798830.1 or WP_066799037.1

74. Lysophospholipase L2 (2-acylglycerophosphoethanolamine, n-C16:1) (LPLIPAL2E161)
   2-Acyl-sn-glycero-3-phosphoethanolamine (n-C16:1) + H2O -> Sn-Glycero-3-phosphoethanolamine + H+ + Hexadecenoate (n-C16:1)  (cytosol)
   Genes: WP_066798830.1 or WP_066799037.1

75. Lysophospholipase L2 (2-acylglycerophosphoethanolamine, n-C18:0) (LPLIPAL2E180), EC 3.1.1.5
   2-Acyl-sn-glycero-3-phosphoethanolamine (n-C18:0) + H2O -> Sn-Glycero-3-phosphoethanolamine + H+ + Octadecanoate (n-C18:0)  (cytosol)
   Genes: WP_066794311.1 or WP_066798830.1 or WP_066799037.1

76. Lysophospholipase L2 (2-acylglycerophosphoethanolamine, n-C18:1) (LPLIPAL2E181)
   2-Acyl-sn-glycero-3-phosphoethanolamine (n-C18:1) + H2O -> Sn-Glycero-3-phosphoethanolamine + H+ + Octadecenoate (n-C18:1)  (cytosol)
   Genes: WP_066798830.1 or WP_066799037.1

77. 2-acyl-glycerophospho-ethanolamine acyltransferase (n-C18:1) (2AGPEAT181)
   2-Acyl-sn-glycero-3-phosphoethanolamine (n-C18:1) + ATP + Octadecenoate (n-C18:1) -> AMP + Phosphatidylethanolamine (dioctadec-11-enoyl, n-C18:1) + Diphosphate  (cytosol)
   Genes: WP_066798906.1

78. 2-acyl-glycerophospho-glycerol acyltransferase (n-C18:1) (2AGPGAT181)
   2-Acyl-sn-glycero-3-phosphoglycerol (n-C18:1) + ATP + Octadecenoate (n-C18:1) -> AMP + Phosphatidylglycerol (dioctadec-11-enoyl, n-C18:1) + Diphosphate  (cytosol)
   Genes: WP_066798906.1

79. Lysophospholipase L2 (2-acylglycerophosphoglycerol, n-C12:0) (LPLIPAL2G120)
   2-Acyl-sn-glycero-3-phosphoglycerol (n-C12:0) + H2O -> Dodecanoate (n-C12:0) + Glycerophosphoglycerol + H+  (cytosol)
   Genes: WP_066798830.1 or WP_066799037.1

80. Glycerophosphodiester phosphodiesterase (Glycerophosphoglycerol) (GPDDA4), EC 3.1.4.46
   Glycerophosphoglycerol + H2O -> Glycerol + Glycerol 3-phosphate + H+  (cytosol)

81. Lysophospholipase L2 (2-acylglycerophosphoglycerol, n-C14:0) (LPLIPAL2G140)
   2-Acyl-sn-glycero-3-phosphoglycerol (n-C14:0) + H2O -> Glycerophosphoglycerol + H+ + Tetradecanoate (n-C14:0)  (cytosol)
   Genes: WP_066798830.1 or WP_066799037.1

82. Lysophospholipase L2 (2-acylglycerophosphoglycerol, n-C14:1) (LPLIPAL2G141)
   2-Acyl-sn-glycero-3-phosphoglycerol (n-C14:1) + H2O -> Glycerophosphoglycerol + H+ + Tetradecenoate (n-C14:1)  (cytosol)
   Genes: WP_066798830.1 or WP_066799037.1

83. Lysophospholipase L2 (2-acylglycerophosphoglycerol, n-C16:0) (LPLIPAL2G160)
   2-Acyl-sn-glycero-3-phosphoglycerol (n-C16:0) + H2O -> Glycerophosphoglycerol + H+ + Hexadecanoate (n-C16:0)  (cytosol)
   Genes: WP_066798830.1 or WP_066799037.1

84. Lysophospholipase L2 (2-acylglycerophosphoglycerol, n-C16:1) (LPLIPAL2G161)
   2-Acyl-sn-glycero-3-phosphoglycerol (n-C16:1) + H2O -> Glycerophosphoglycerol + H+ + Hexadecenoate (n-C16:1)  (cytosol)
   Genes: WP_066798830.1 or WP_066799037.1

85. Lysophospholipase L2 (2-acylglycerophosphoglycerol, n-C18:0) (LPLIPAL2G180)
   2-Acyl-sn-glycero-3-phosphoglycerol (n-C18:0) + H2O -> Glycerophosphoglycerol + H+ + Octadecanoate (n-C18:0)  (cytosol)
   Genes: WP_066798830.1 or WP_066799037.1

86. Lysophospholipase L2 (2-acylglycerophosphoglycerol, n-C18:1) (LPLIPAL2G181)
   2-Acyl-sn-glycero-3-phosphoglycerol (n-C18:1) + H2O -> Glycerophosphoglycerol + H+ + Octadecenoate (n-C18:1)  (cytosol)
   Genes: WP_066798830.1 or WP_066799037.1

87. Phosphatidylglycerol phosphate phosphatase (periplasm, n-C14:0) (PGPP120pp), EC 3.1.3.27
   H2O + Phosphatidylglycerophosphate (didodecanoyl, n-C12:0) -> Phosphatidylglycerol (didodecanoyl, n-C12:0) + Phosphate  (periplasm)

88. Phospholipase A1 (phosphatidylglycerol, n-C12:0) (periplasm) (PLIPA1G120pp)
   H2O + Phosphatidylglycerol (didodecanoyl, n-C12:0) -> 2-Acyl-sn-glycero-3-phosphoglycerol (n-C12:0) + Dodecanoate (n-C12:0) + H+  (periplasm)
   Genes: WP_066798425.1

89. Phosphatidylglycerol phosphate phosphatase (periplasm, n-C14:0) (PGPP140pp)
   H2O + Phosphatidylglycerophosphate (ditetradecanoyl, n-C14:0) -> Phosphatidylglycerol (ditetradecanoyl, n-C14:0) + Phosphate  (periplasm)

90. Phospholipase A1 (phosphatidylglycerol, n-C14:0) (periplasm) (PLIPA1G140pp)
   H2O + Phosphatidylglycerol (ditetradecanoyl, n-C14:0) -> 2-Acyl-sn-glycero-3-phosphoglycerol (n-C14:0) + H+ + Tetradecanoate (n-C14:0)  (periplasm)
   Genes: WP_066798425.1

91. Phosphatidylglycerol phosphate phosphatase (periplasm, n-C14:1) (PGPP141pp)
   H2O + Phosphatidylglycerophosphate (ditetradec-7-enoyl, n-C14:1) -> Phosphatidylglycerol (ditetradec-7-enoyl, n-C14:1) + Phosphate  (periplasm)

92. Phospholipase A1 (phosphatidylglycerol, n-C14:1) (periplasm) (PLIPA1G141pp)
   H2O + Phosphatidylglycerol (ditetradec-7-enoyl, n-C14:1) -> 2-Acyl-sn-glycero-3-phosphoglycerol (n-C14:1) + H+ + Tetradecenoate (n-C14:1)  (periplasm)
   Genes: WP_066798425.1

93. Phosphatidylglycerol phosphate phosphatase (periplasm, n-C16:0) (PGPP160pp), EC 3.1.3.27
   H2O + Phosphatidylglycerophosphate (dihexadecanoyl, n-C16:0) -> Phosphatidylglycerol (dihexadecanoyl, n-C16:0) + Phosphate  (periplasm)

94. Phospholipase A1 (phosphatidylglycerol, n-C16:0) (periplasm) (PLIPA1G160pp)
   H2O + Phosphatidylglycerol (dihexadecanoyl, n-C16:0) -> 2-Acyl-sn-glycero-3-phosphoglycerol (n-C16:0) + H+ + Hexadecanoate (n-C16:0)  (periplasm)
   Genes: WP_066798425.1

95. Phosphatidylglycerol phosphate phosphatase (periplasm, n-C16:1) (PGPP161pp), EC 3.1.3.27
   H2O + Phosphatidylglycerophosphate (dihexadec-9-enoyl, n-C16:1) -> Phosphatidylglycerol (dihexadec-9-enoyl, n-C16:1) + Phosphate  (periplasm)

96. Phospholipase A1 (phosphatidylglycerol, n-C16:1) (periplasm) (PLIPA1G161pp)
   H2O + Phosphatidylglycerol (dihexadec-9-enoyl, n-C16:1) -> 2-Acyl-sn-glycero-3-phosphoglycerol (n-C16:1) + H+ + Hexadecenoate (n-C16:1)  (periplasm)
   Genes: WP_066798425.1

97. Phosphatidylglycerol phosphate phosphatase (periplasm, n-C18:0) (PGPP180pp), EC 3.1.3.27
   H2O + Phosphatidylglycerophosphate (dioctadecanoyl, n-C18:0) -> Phosphatidylglycerol (dioctadecanoyl, n-C18:0) + Phosphate  (periplasm)

98. Phospholipase A1 (phosphatidylglycerol, n-C18:0) (periplasm) (PLIPA1G180pp)
   H2O + Phosphatidylglycerol (dioctadecanoyl, n-C18:0) -> 2-Acyl-sn-glycero-3-phosphoglycerol (n-C18:0) + H+ + Octadecanoate (n-C18:0)  (periplasm)
   Genes: WP_066798425.1

99. Phosphatidylglycerol phosphate phosphatase (periplasm, n-C18:1) (PGPP181pp), EC 3.1.3.27
   H2O + Phosphatidylglycerophosphate (dioctadec-11-enoyl, n-C18:1) -> Phosphatidylglycerol (dioctadec-11-enoyl, n-C18:1) + Phosphate  (periplasm)

100. Phospholipase A1 (phosphatidylglycerol, n-C18:1) (periplasm) (PLIPA1G181pp)
   H2O + Phosphatidylglycerol (dioctadec-11-enoyl, n-C18:1) -> 2-Acyl-sn-glycero-3-phosphoglycerol (n-C18:1) + H+ + Octadecenoate (n-C18:1)  (periplasm)
   Genes: WP_066798425.1

101. Phospholipase A1 (phosphatidate, n-C12:0) (periplasm) (PLIPA1A120pp), EC 3.1.1.32
   H2O + 1,2-didodecanoyl-sn-glycerol 3-phosphate -> 2-dodecanoyl-sn-glycerol 3-phosphate + Dodecanoate (n-C12:0)  (periplasm)
   Genes: WP_066798425.1

102. Phospholipase A1 (phosphatidate, n-C14:0) (periplasm) (PLIPA1A140pp), EC 3.1.1.32
   H2O + 1,2-ditetradecanoyl-sn-glycerol 3-phosphate -> 2-tetradecanoyl-sn-glycerol 3-phosphate + Tetradecanoate (n-C14:0)  (periplasm)
   Genes: WP_066798425.1

103. Phospholipase A1 (phosphatidate, n-C14:1) (periplasm) (PLIPA1A141pp), EC 3.1.1.32
   H2O + 1,2-ditetradec-7-enoyl-sn-glycerol 3-phosphate -> 2-tetradec-7-enoyl-sn-glycerol 3-phosphate + Tetradecenoate (n-C14:1)  (periplasm)
   Genes: WP_066798425.1

104. Phospholipase A1 (phosphatidate, n-C16:0) (periplasm) (PLIPA1A160pp), EC 3.1.1.32
   H2O + 1,2-dihexadecanoyl-sn-glycerol 3-phosphate -> 2-hexadecanoyl-sn-glycerol 3-phosphate + Hexadecanoate (n-C16:0)  (periplasm)
   Genes: WP_066798425.1

105. Phospholipase A1 (phosphatidate, n-C16:1) (periplasm) (PLIPA1A161pp)
   H2O + 1,2-dihexadec-9-enoyl-sn-glycerol 3-phosphate -> 2-hexadec-9-enoyl-sn-glycerol 3-phosphate + Hexadecenoate (n-C16:1)  (periplasm)
   Genes: WP_066798425.1

106. Phospholipase A1 (phosphatidate, n-C18:0) (periplasm) (PLIPA1A180pp), EC 3.1.1.32
   H2O + 1,2-dioctadecanoyl-sn-glycerol 3-phosphate -> 2-octadecanoyl-sn-glycerol 3-phosphate + Octadecanoate (n-C18:0)  (periplasm)
   Genes: WP_066798425.1

107. Phospholipase A1 (phosphatidylethanolamine, n-C12:0) (periplasm) (PLIPA1E120pp)
   H2O + Phosphatidylethanolamine (didodecanoyl, n-C12:0) -> 2-Acyl-sn-glycero-3-phosphoethanolamine (n-C12:0) + Dodecanoate (n-C12:0) + H+  (periplasm)
   Genes: WP_066798425.1

108. Phospholipase A1 (phosphatidylethanolamine, n-C14:0) (periplasm) (PLIPA1E140pp)
   H2O + Phosphatidylethanolamine (ditetradecanoyl, n-C14:0) -> 2-Acyl-sn-glycero-3-phosphoethanolamine (n-C14:0) + H+ + Tetradecanoate (n-C14:0)  (periplasm)
   Genes: WP_066798425.1

109. Phospholipase A1 (phosphatidylethanolamine, n-C14:1) (periplasm) (PLIPA1E141pp)
   H2O + Phosphatidylethanolamine (ditetradec-7-enoyl, n-C14:1) -> 2-Acyl-sn-glycero-3-phosphoethanolamine (n-C14:1) + H+ + Tetradecenoate (n-C14:1)  (periplasm)
   Genes: WP_066798425.1

110. Phospholipase A1 (phosphatidylethanolamine, n-C16:0) (periplasm) (PLIPA1E160pp), EC 3.1.1.32
   H2O + Phosphatidylethanolamine (dihexadecanoyl, n-C16:0) -> 2-Acyl-sn-glycero-3-phosphoethanolamine (n-C16:0) + H+ + Hexadecanoate (n-C16:0)  (periplasm)
   Genes: WP_066798425.1

111. Phospholipase A1 (phosphatidylethanolamine, n-C16:1) (periplasm) (PLIPA1E161pp)
   H2O + Phosphatidylethanolamine (dihexadec-9enoyl, n-C16:1) -> 2-Acyl-sn-glycero-3-phosphoethanolamine (n-C16:1) + H+ + Hexadecenoate (n-C16:1)  (periplasm)
   Genes: WP_066798425.1

112. Phospholipase A1 (phosphatidylethanolamine, n-C18:0) (periplasm) (PLIPA1E180pp), EC 3.1.1.32
   H2O + Phosphatidylethanolamine (dioctadecanoyl, n-C18:0) -> 2-Acyl-sn-glycero-3-phosphoethanolamine (n-C18:0) + H+ + Octadecanoate (n-C18:0)  (periplasm)
   Genes: WP_066798425.1

113. Phospholipase A1 (phosphatidylethanolamine, n-C18:1) (periplasm) (PLIPA1E181pp)
   H2O + Phosphatidylethanolamine (dioctadec-11-enoyl, n-C18:1) -> 2-Acyl-sn-glycero-3-phosphoethanolamine (n-C18:1) + H+ + Octadecenoate (n-C18:1)  (periplasm)
   Genes: WP_066798425.1

114. Phospholipase A2 (phosphatidate, n-C18:1) (periplasm) (PLIPA2A181pp)
   H2O + 1,2-dioctadec-11-enoyl-sn-glycerol 3-phosphate -> 1-octadec-11-enoyl-sn-glycerol 3-phosphate + H+ + Octadecenoate (n-C18:1)  (periplasm)
   Genes: WP_066798425.1

115. Lysophospholipase L1 (2-acylglycerophosphotidate, n-C18:1) (periplasm) (LPLIPAL1A181pp)
   1-octadec-11-enoyl-sn-glycerol 3-phosphate + H2O -> Glycerol 3-phosphate + H+ + Octadecenoate (n-C18:1)  (periplasm)